Bipolaris_sorokiniana_COBRApy_compatible (JorgeAEP/JorgeEspejel_MasterThesis): genome-scale metabolic model of Bipolaris sorokiniana
File Bipolaris_sorokiniana_COBRApy_compatible.xml in the GitHub repository JorgeAEP/JorgeEspejel_MasterThesis.

The model has 2753 reactions, 2654 metabolites and 1378 genes. Metabolites by compartment: system 2654.

Subsystems (reactions, genes):
- group3: 264, 317
- Purine metabolism: 98, 67
- Steroid hormone biosynthesis: 98, 47
- Metabolism of xenobiotics by cytochrome P450: 70, 40
- Cysteine and methionine metabolism: 56, 57
- Diterpenoid biosynthesis: 56, 23
- Steroid biosynthesis: 55, 63
- Pyrimidine metabolism: 54, 31
- Flavonoid biosynthesis: 54, 24
- Tryptophan metabolism: 51, 76
- Fatty acid biosynthesis: 48, 34
- Glycerophospholipid metabolism: 48, 59
- Tyrosine metabolism: 47, 40
- Phenylpropanoid biosynthesis: 47, 33
- Glycine, serine and threonine metabolism: 45, 77
- Inositol phosphate metabolism: 42, 36
- Arginine and proline metabolism: 41, 49
- Cyanoamino acid metabolism: 40, 43
- Primary bile acid biosynthesis: 40, 29
- Sesquiterpenoid and triterpenoid biosynthesis: 39, 10
- Pyruvate metabolism: 38, 79
- Valine, leucine and isoleucine degradation: 38, 63
- One carbon pool by folate: 36, 50
- Indole alkaloid biosynthesis: 35, 28
- Isoquinoline alkaloid biosynthesis: 35, 29
- Sphingolipid metabolism: 35, 31
- Arachidonic acid metabolism: 35, 54
- Glyoxylate and dicarboxylate metabolism: 34, 60
- Lipoic acid metabolism: 34, 18
- Fatty acid degradation: 34, 47
- Folate biosynthesis: 34, 38
- Alanine, aspartate and glutamate metabolism: 33, 44
- Glucosinolate biosynthesis: 33, 10
- Galactose metabolism: 31, 46
- Biosynthesis of unsaturated fatty acids: 31, 22
- Glycolysis / Gluconeogenesis: 30, 63
- Pentose phosphate pathway: 30, 71
- Fructose and mannose metabolism: 30, 47
- Fatty acid elongation: 30, 16
- Glutathione metabolism: 29, 27
- Carotenoid biosynthesis: 29, 23
- Biosynthesis of various plant secondary metabolites: 27, 37
- Phenylalanine, tyrosine and tryptophan biosynthesis: 27, 22
- Aflatoxin biosynthesis: 27, 48
- N-Glycan biosynthesis: 27, 42
- Drug metabolism - cytochrome P450: 27, 26
- Lysine degradation: 26, 47
- Pentose and glucuronate interconversions: 26, 43
- Propanoate metabolism: 26, 41
- Drug metabolism - other enzymes: 26, 39
- Nicotinate and nicotinamide metabolism: 25, 30
- Butanoate metabolism: 25, 56
- Aminoacyl-tRNA biosynthesis: 25, 33
- Indole diterpene alkaloid biosynthesis: 25, 8
- Starch and sucrose metabolism: 24, 45
- Amino sugar and nucleotide sugar metabolism: 24, 25
- Porphyrin metabolism: 24, 29
- Methane metabolism: 24, 33
- Arginine biosynthesis: 23, 26
- Other carbon fixation pathways: 23, 40
- Glycerolipid metabolism: 23, 63
- Citrate cycle (TCA cycle): 22, 31
- Terpenoid backbone biosynthesis: 21, 24
- Histidine metabolism: 21, 26
- Pantothenate and CoA biosynthesis: 20, 34
- Insect hormone biosynthesis: 20, 55
- Carbon fixation by Calvin cycle: 19, 22
- beta-Alanine metabolism: 19, 38
- Glycosylphosphatidylinositol (GPI)-anchor biosynthesis: 19, 20
- Nitrogen metabolism: 18, 15
- Retinol metabolism: 18, 60
- Phenylalanine metabolism: 18, 30
- Isoflavonoid biosynthesis: 18, 8
- alpha-Linolenic acid metabolism: 18, 24
- Valine, leucine and isoleucine biosynthesis: 17, 12
- Ether lipid metabolism: 17, 23
- Ascorbate and aldarate metabolism: 16, 41
- Staurosporine biosynthesis: 16, 24
- Vitamin B6 metabolism: 15, 11
- Lysine biosynthesis: 15, 16
- Tropane, piperidine and pyridine alkaloid biosynthesis: 15, 32
- Benzoate degradation: 14, 19
- Thiamine metabolism: 14, 13
- Ubiquinone and other terpenoid-quinone biosynthesis: 14, 20
- Various types of N-glycan biosynthesis: 14, 24
- Riboflavin metabolism: 13, 20
- Sulfur metabolism: 13, 19
- Cutin, suberine and wax biosynthesis: 13, 17
- Biotin metabolism: 12, 12
- Stilbenoid, diarylheptanoid and gingerol biosynthesis: 12, 9
- Selenocompound metabolism: 12, 13
- Biosynthesis of various nucleotide sugars: 11, 10
- Chlorocyclohexane and chlorobenzene degradation: 11, 7
- Chloroalkane and chloroalkene degradation: 11, 14
- Glycosaminoglycan degradation: 11, 9
- Caffeine metabolism: 11, 9
- D-Amino acid metabolism: 10, 12
- Aminobenzoate degradation: 9, 21
- Styrene degradation: 9, 17
- Monoterpenoid biosynthesis: 9, 11
- Brassinosteroid biosynthesis: 8, 9
- C5-Branched dibasic acid metabolism: 7, 11
- Taurine and hypotaurine metabolism: 7, 8
- Zeatin biosynthesis: 7, 3
- Biosynthesis of various other secondary metabolites: 7, 17
- Steroid degradation: 7, 16
- Linoleic acid metabolism: 7, 27
- Biosynthesis of various alkaloids: 7, 13
- Streptomycin biosynthesis: 6, 9
- Sulfur cycle: 6, 8
- Naphthalene degradation: 6, 9
- Flavone and flavonol biosynthesis: 6, 9
- Phosphonate and phosphinate metabolism: 6, 6
- Polyketide sugar unit biosynthesis: 6, 2
- Pinene, camphor and geraniol degradation: 6, 12
- Degradation of flavonoids: 6, 12
- Dioxin degradation: 5, 6
- Betalain biosynthesis: 5, 8
- Caprolactam degradation: 5, 16
- Other types of O-glycan biosynthesis: 5, 6
- Nitrogen cycle: 4, 2
- Benzoxazinoid biosynthesis: 4, 4
- Toluene degradation: 4, 5
- Fluorobenzoate degradation: 4, 3
- Biosynthesis of various antibiotics: 4, 6
- Atrazine degradation: 3, 3
- Carbapenem biosynthesis: 3, 3
- Monobactam biosynthesis: 3, 4
- Mycolic acid biosynthesis: 3, 18
- Penicillin and cephalosporin biosynthesis: 3, 10
- Glycosphingolipid biosynthesis - globo and isoglobo series: 3, 5
- Sulfoquinovose metabolism: 2, 3
- Polycyclic aromatic hydrocarbon degradation: 2, 3
- Teichoic acid biosynthesis: 2, 2
- Biosynthesis of various siderophores: 2, 1
- Glycosphingolipid biosynthesis - ganglio series: 2, 5
- Acarbose and validamycin biosynthesis: 2, 2
- Xylene degradation: 1, 1
- Neomycin, kanamycin and gentamicin biosynthesis: 1, 2
- Novobiocin biosynthesis: 1, 5
- Phenazine biosynthesis: 1, 2
- Ethylbenzene degradation: 1, 3
- Limonene degradation: 1, 3
- Biosynthesis of 12-, 14- and 16-membered macrolides: 1, 4
- Biosynthesis of vancomycin group antibiotics: 1, 1
- Biosynthesis of ansamycins: 1, 1
- Biosynthesis of enediyne antibiotics: 1, 10
- Mannose type O-glycan biosynthesis: 1, 3
- Prodigiosin biosynthesis: 1, 6